Vitamin B6 metabolism in Delftia acidovorans CCUG 15835
Subsystem of AGORA2 Delftia acidovorans CCUG 15835, a genome-scale metabolic model of Delftia acidovorans CCUG 15835, version 2.01. It holds 15 reactions and 34 genes.

reaction | equation | compartment | EC | gene rule | PMID
2ACAMSUCCAH: 2-(Acetamidomethylene)succinate amidohydrolase (deaminating,decarboxylating) | 2-(Acetamidomethylene)succinate + 2 H2O + H+ → Acetate + CO2 + Ammonium + Succinic semialdehyde | cytosol | - | WP_016451235.1 or WP_016451680.1 or WP_016448720.1 or WP_016453897.1 or WP_016451935.1 | -
E4PD: Erythrose 4-phosphate dehydrogenase | D-Erythrose 4-phosphate + H2O + NAD+ ⇌ 4-Phospho-D-erythronate + 2 H+ + NADH | cytosol | 1.2.1.72 | HMPREF9702_RS21435 | -
PERD: Erythronate 4-phosphate (4per) dehydrogenase | 4-Phospho-D-erythronate + NAD+ ⇌ H+ + NADH + 2-Oxo-3-hydroxy-4-phosphobutanoate | cytosol | 1.1.1.290 | 883100.3.1241_4.peg or 883100.3.1707_4.peg or 883100.3.2279_4.peg or 883100.3.3027_4.peg or 883100.3.3203_4.peg or 883100.3.4287_4.peg or 883100.3.4500_4.peg or 883100.3.6228_4.peg or 883100.3.94_4.peg | -
OHPBAT: O-Phospho-4-hydroxy-L-threonine:2-oxoglutarate aminotransferase | L-glutamate + 2-Oxo-3-hydroxy-4-phosphobutanoate ⇌ 2-Oxoglutarate + O-Phospho-4-hydroxy-L-threonine | cytosol | 2.6.1.52 | 883100.3.5670.peg | -
4HTHRS: 4-Hydroxy-L-threonine synthase | H2O + O-Phospho-4-hydroxy-L-threonine → 4-Hydroxy-L-threonine + phosphate | cytosol | 4.2.3.1 | HMPREF9702_RS02845 or WP_016451195.1 | -
PHTHRDH: NAD-dependent threonine 4-phosphate dehydrogenase | NAD+ + O-Phospho-4-hydroxy-L-threonine ⇌ 2-Amino-3-oxo-4-phosphonooxybutyrate + H+ + NADH | cytosol | 1.1.1.262 | 883100.3.243_6.peg or 883100.3.5558_6.peg or 883100.3.818_6.peg | -
AMOPBHL: 4-hydroxythreonine-4-phosphate dehydrogenase | 2-Amino-3-oxo-4-phosphonooxybutyrate + H+ → 3-Amino-2-oxopropyl phosphate + CO2 | cytosol | 1.1.1.262 | HMPREF9702_RS17425 or WP_016454297.1 or WP_016451315.1 or HMPREF9702_RS04035 or HMPREF9702_RS01175 | -
PDX5PSYN: pyridoxine 5-phosphate synthase | 3-Amino-2-oxopropyl phosphate + 1-deoxy-D-xylulose 5-phosphate → 2 H2O + H+ + Pyridoxine 5-phosphate + phosphate | cytosol | 2.6.99.2 | 883100.3.532.peg | -
PDX5PO: Pyridoxine 5-Phosphate Oxidase | O2 + Pyridoxine 5-phosphate → Hydrogen peroxide + Pyridoxal 5-phosphate | cytosol | 1.4.3.5 | 883100.3.1600.peg | -
PDX5PO2: pyridoxine 5-phosphate oxidase (anaerboic | NAD+ + Pyridoxine 5-phosphate → H+ + NADH + Pyridoxal 5-phosphate | cytosol | 1.4.3.5 | - | -
POTOR: 4-(phosphonooxy)threonine:NAD oxidoreductase | NAD+ + O-Phospho-4-hydroxy-L-threonine ⇌ 3-Amino-2-oxopropyl phosphate + CO2 + NADH | cytosol | - | HMPREF9702_RS17425 or WP_016451315.1 or WP_016454297.1 or HMPREF9702_RS04035 or HMPREF9702_RS01175 | -
PYDAMK: Pyridoxamine Kinase | ATP + Pyridoxamine → ADP + H+ + Pyridoxamine 5-phosphate | cytosol | 2.7.1.35 | HMPREF9702_RS12910 or (WP_016445800.1 or HMPREF9702_RS02215) | -
PYAM5POr: Pyridoxamine 5-Phosphate Oxidase | H2O + O2 + Pyridoxamine 5-phosphate → Hydrogen peroxide + Ammonium + Pyridoxal 5-phosphate | cytosol | 1.4.3.5 | WP_017405177.1 or HMPREF9702_RS15045 | -
PYDXK: Pyridoxal Kinase | ATP + Pyridoxal → ADP + H+ + Pyridoxal 5-phosphate | cytosol | 2.7.1.35 | 883100.3.1161_11.peg | -
PYDXNK: Pyridoxine Kinase | ATP + Pyridoxine → ADP + H+ + Pyridoxine 5-phosphate | cytosol | 2.7.1.35 | HMPREF9702_RS12910 or (WP_016445800.1 or HMPREF9702_RS02215) | -